LPS lipid A biosynthesis in Geothermobacter ehrlichii

Class: Bacterial outer membrane biogenesis. Proteins placed by automatic annotation (unreviewed entries).

Member: glucosamine-1-phosphate N-acetyltransferase (EC 2.3.1.157); UDP-N-acetylglucosamine diphosphorylase (EC 2.7.7.23). Genes: glmU (EDC39_11368, A0A5D3WHJ3)
  alpha-D-glucosamine 1-phosphate + acetyl-CoA = N-acetyl-alpha-D-glucosamine 1-phosphate + CoA + H(+) [RHEA:13725]
  N-acetyl-alpha-D-glucosamine 1-phosphate + UTP + H(+) = UDP-N-acetyl-alpha-D-glucosamine + diphosphate [RHEA:13509]
Member: UDP-3-O-(3-hydroxymyristoyl)glucosamine N-acyltransferase (EC 2.3.1.191). Genes: lpxD (EDC39_101199, A0A5D3WR23)
  a UDP-3-O-[(3R)-3-hydroxyacyl]-alpha-D-glucosamine + a (3R)-hydroxyacyl-[ACP] = a UDP-2-N,3-O-bis[(3R)-3-hydroxyacyl]-alpha-D-glucosamine + holo-[ACP] + H(+) [RHEA:53836]
Member: lipid-A-disaccharide synthase (EC 2.4.1.182). Genes: lpxB (EDC39_101202, A0A5D3WN93)
  a lipid X + a UDP-2-N,3-O-bis[(3R)-3-hydroxyacyl]-alpha-D-glucosamine = a lipid A disaccharide + UDP + H(+) [RHEA:67828]
